A KEGG organism pathway
Organism: Stenotrophomonas lactitubi (Prokaryotes > Bacteria > other Gammaproteobacteria > Stenotrophomonas)
Genes are placed on KEGG's reference pathway by orthology. The organism may not use every step.
Only part of this genome's gene assignments is listed here.

## Reactions
D-Glucose 1-phosphate => UDP-glucose. UTP + D-Glucose 1-phosphate <=> Diphosphate + UDP-glucose (R00289, EC 2.7.7.9). Catalysed by UTP--glucose-1-phosphate uridylyltransferase: galU (AB9L18_11940).
D-Glucose 6-phosphate <=> D-Fructose 6-phosphate (R00771, EC 5.3.1.9). Catalysed by glucose-6-phosphate isomerase: pgi (AB9L18_12585).
alpha,alpha'-Trehalose 6-phosphate => alpha,alpha-Trehalose. alpha,alpha'-Trehalose 6-phosphate + H2O <=> alpha,alpha-Trehalose + Orthophosphate (R02778, EC 3.1.3.12). Catalysed by trehalose 6-phosphate phosphatase: otsB (AB9L18_04470).
Cellobiose => D-Glucose. Cellobiose + H2O <=> 2 D-Glucose (R00306, EC 3.2.1.21). Catalysed by beta-glucosidase: AB9L18_08370, AB9L18_10180, AB9L18_18525.
Cellodextrin => Cellobiose + D-Glucose. Cellodextrin + (n-2) H2O <=> (n-2) D-Glucose + Cellobiose (R02887, EC 3.2.1.21). Catalysed by beta-glucosidase: AB9L18_08370, AB9L18_10180, AB9L18_18525.
Maltose => D-Glucose. Maltose + H2O <=> 2 D-Glucose (R00028, EC 3.2.1.20). Catalysed by alpha-glucosidase: AB9L18_15170, AB9L18_15180.
Sucrose => D-Glucose + D-Fructose. Sucrose + H2O <=> D-Fructose + D-Glucose (R00801, EC 3.2.1.20). Catalysed by alpha-glucosidase: AB9L18_15170, AB9L18_15180.
beta-D-Glucoside => D-Glucose. beta-D-Glucoside + H2O <=> D-Glucose + ROH (R03527, EC 3.2.1.21). Catalysed by beta-glucosidase: AB9L18_08370, AB9L18_10180, AB9L18_18525.

Name of this pathway: Starch and sucrose metabolism - Stenotrophomonas lactitubi
KEGG pathway slab00500
Class: Metabolism > Carbohydrate metabolism
